# Efferocytosis - Pseudomonas citronellolis
KEGG pathway pcq04148
Organism: Pseudomonas citronellolis (Prokaryotes > Bacteria > other Gammaproteobacteria > Pseudomonas)
Projected from a reference pathway through KEGG orthologs, so not all of it need apply to this organism.
Class: Cellular Processes > Transport and catabolism

[Genes]
- ldc (PcP3B5_11020): Lysine/ornithine decarboxylase [K01581; EC 4.1.1.17]
- petA (PcP3B5_12000): Ubiquinol-cytochrome c reductase iron-sulfur subunit [K00411; EC 7.1.1.8]
